Amino Acid Metabolism in Sebaldella termitidis ATCC 33386
Subsystem of EMBL GEMs Sebaldella termitidis ATCC 33386, a genome-scale metabolic model of Sebaldella termitidis ATCC 33386. It holds 3 reactions and 5 genes.
The model file names no subsystems; reactions are grouped by the subsystem or pathway that their identifiers have in BiGG, VMH, KEGG or MetaCyc, so a group may be only a fragment of its pathway.

1. Phenylacetate-CoA ligase (hydroxyphenylacetate) (PACCOAL2), EC 6.2.1.-
   ATP + CoA + 4-Hydroxyphenylacetate -> AMP + Diphosphate + 4 Hydroxyphenylacetyl CoA C29H42N7O18P3S  (cytosol)
   Genes: WP_012862699.1

2. Pyridoxal-5-phosphate synthase (PLPS)
   Glyceraldehyde 3-phosphate + L-Glutamine + Alpha-D-Ribose 5-phosphate -> L-Glutamate + H+ + 3 H2O + Phosphate + Pyridoxal 5'-phosphate  (cytosol)
   Genes: WP_012861631.1 and WP_012861632.1

3. Ornithine transacetylase (ORNTAC), EC 2.3.1.35
   N2-Acetyl-L-ornithine + L-Glutamate <-> N-Acetyl-L-glutamate + Ornithine  (cytosol)
   Genes: WP_012861356.1 or WP_012861437.1

Genes: WP_012861356.1, WP_012861437.1, WP_012862699.1, WP_012861631.1, WP_012861632.1